Organism: Rattus norvegicus (translated from human by orthology)
Evidence: text mining, prediction, high-throughput screens or automatic expansion of pathway diagrams; not curated as such by hand

Text-mined or predicted regulation:
1. Transcription factors without a cited paper, each regulates transcription of [this gene product]: A0A8I5ZMQ8, A6IHU9, E2f4, Egr1, Esr1, Ets1, Fos, Foxa1, Gata2, Gata3, Hnf4a, Tfap2c [PAZAR, DoRothEA confidence D]; Nfkb1, Nfya, Nfyb, Usf2, Zfp318 [ReMap, DoRothEA confidence D]

Target: A6HA10
Identifier: A6HA10